Organism: Halobellus ramosii DSM 26177, genome GCF_024498335.1 (Euryarchaeota); 4 of 9 orthologous groups of one pathway present.

- FolE2, GTP cyclohydrolase II (COG1469; EC 3.5.4.16): NO362_RS00700 (WP_256545757.1, 309 aa)
- NIF3, GTP cyclohydrolase II (COG0327; EC 3.5.4.16): NO362_RS00950 (WP_256545795.1, 254 aa)
- FolP, Dihydropteroate synthase (COG0294; EC 2.5.1.15): NO362_RS08280 (WP_256544857.1, 409 aa)
- FolA, Dihydrofolate reductase (COG0262; EC 1.5.1.3): NO362_RS08025 (WP_256544822.1, 168 aa)
Not found in this genome: FolE (COG0302), PhoA (COG1785), FolB (COG1539), FolK (COG0801), FolC (COG0285)

Pathway or system: Folate biosynthesis.
